# Carbohydrate metabolism > nucleotide sugar biosynthesis > GDP-L-fucose biosynthesis > de novo biosynthesis > GDP-D-mannose 4,6-dehydratase (MUR1)

Organism: Tripterygium wilfordii
Source: MapMan bin assignment (PLAZA 5.0)

Genes assigned to this bin (2):
- TWI73G0147
- TWI09G0379

Identifier: 3.13.2.1.1
Parent bin: Carbohydrate metabolism > nucleotide sugar biosynthesis > GDP-L-fucose biosynthesis > de novo biosynthesis
